# Sh3rf2
Organism: Mus musculus (translated from human by orthology)
Evidence: text mining, prediction, high-throughput screens or automatic expansion of pathway diagrams; not curated as such by hand
Identifier: Q8BZT2
Protein name: E3 ubiquitin-protein ligase SH3RF2

Text-mined or predicted regulation:
- Transcription factors without a cited paper, each regulates transcription of Sh3rf2: Batf, Ebf1, Ep300 [ENCODE-distal]; Cdx2, Cebpb, Cebpg, Fosl1, Klf4, Klf6, Nanog, Nr1h2, Pax6, Prox1, Smad3, Sox9, Tcf7l2, Znf750 [ReMap, DoRothEA confidence D]; Cebpa, Ctcf, E2f1, Egr1, Esr1, Gata3, Hnf4a, Prdm14, Stat1, Tfap2c [PAZAR, DoRothEA confidence D]; Foxa1 [ARACNe-GTEx, PAZAR, DoRothEA confidence D]; Gata2 [HOCOMOCO, JASPAR, PAZAR, DoRothEA confidence C]; Gata6 [JASPAR, ReMap, DoRothEA confidence C]; Tal1 [HOCOMOCO, PAZAR, DoRothEA confidence C]; Tp63 [ARACNe-GTEx, ReMap, DoRothEA confidence C]; Vdr [PAZAR, ReMap, DoRothEA confidence B]